LPS core biosynthesis in Mesorhizobium helmanticense

Class: Bacterial outer membrane biogenesis. Proteins placed by automatic annotation (unreviewed entries).

Member: lipid IVA 3-deoxy-D-manno-octulosonic acid transferase (EC 2.4.99.12). Genes: C9427_00230 (A0A2T4J3E8)
  lipid IVA (E. coli) + CMP-3-deoxy-beta-D-manno-octulosonate = alpha-Kdo-(2->6)-lipid IVA (E. coli) + CMP + H(+) [RHEA:28066]
